phosphatidylcholine biosynthesis II

Organism: Eucalyptus grandis
Source: EgrandisCyc enzyme list, placed on PMN pathways by enzyme name (computationally predicted pathway/genome database)

Identifier: PWY4FS-2
Pathway class: Phosphatidylcholine Biosynthesis
Evidence in the reference record: experimental
References: PMID 11115895, 16666464, 16666397, 7998981

Summary (from the reference record of this pathway):
Phosphatidylcholine is one of the major constituents of membrane phospholipids (see superpathway of phospholipid biosynthesis II (plants)). The phosphatidylcholine biosynthetic pathways vary among different organisms. There are at least four alternative routes have been reported in plants. Two additional routes were reported in animals[PMID 438165] and bacteria[PMID 10858449]. 1) The Kennedy pathway (phosphatidylcholine biosynthesis I) depends on choline kinase and on the availability of choline. 2) The second pathway (depicted here) depends on three consecutive N-methylation steps that are carried out on phospho-bases, phosphoethanolamine, phospho-N-methylethanolamine, and phospho-N-dimethylethanolamine. 3) The third pathway (phosphatidylcholine biosynthesis III) depends on an initial N-methylation with phospho-base phosphoethanolamine, and followed by two downstream N-methylations on phosphatidyl-bases, phosphatidyl-N-methylethanolamine and phosphatidyl-N-dimethylethanolamine. In plants, phosphatidyl-N-methylethanolamine is believed to be derived from CDP-methylethanolamine, whereas in animals, it is a direct methylation product from phosphatidylethanolamine[PMID 438165]. 4) The forth pathway (phosphatidylcholine biosynthesis IV) depends on two N-methylations with phospho-base phosphoethanolamine and phospho-N-methylethanolamine, followed by a downstream N-methylation on phosphatidyl-base phosphatidyl-N-dimethylethanolamine. Radio tracer experiments with crude cell extracts suggested such a pathway in Lemna and carrot[PMID 16666464], but not in soybean. An Arabidopsis gene (AtNMT1) was isolated through functional complementation of a yeast mutant deficient in phosphatidylcholine. Assay of the AtNMT1 recombinant enzyme indicated that it catalyzes three sequential methylations of phosphoethanolamine to form phosphocholine[PMID 11115895].

Steps:
1. S-adenosyl-L-methionine + O-phosphoethanolamine => H+ + S-adenosyl-L-homocysteine + N-methylethanolamine phosphate (EC 2.1.1.103; 2.1.1.103-RXN)
   enzyme: phosphoethanolamine N-methyltransferase, encoded by Eucgr.A02270, Eucgr.B00946, Eucgr.I01724
2. S-adenosyl-L-methionine + N-methylethanolamine phosphate => H+ + N-dimethylethanolamine phosphate + S-adenosyl-L-homocysteine (EC 2.1.1.103; RXN-5642)
   no enzyme is linked to this step in the database
3. S-adenosyl-L-methionine + N-dimethylethanolamine phosphate => H+ + phosphocholine + S-adenosyl-L-homocysteine (EC 2.1.1.103; RXN-5643)
   no enzyme is linked to this step in the database
4. H+ + phosphocholine + CTP => CDP-choline + diphosphate (EC 2.7.7.15; 2.7.7.15-RXN)
   enzyme: CTP:phosphocholine cytidylyltransferase, encoded by Eucgr.A00914, Eucgr.D00020
5. a 1,2-diacyl-sn-glycerol + CDP-choline => a phosphatidylcholine + CMP + H+ (EC 2.7.8.2; RXN-5781)
   enzyme: diacylglycerol cholinephosphotransferase, encoded by Eucgr.G02395, Eucgr.F03877

Genes (7): Eucgr.A02270, Eucgr.B00946, Eucgr.I01724, Eucgr.A00914, Eucgr.D00020, Eucgr.G02395, Eucgr.F03877
